Bacterial secretion system - Candidatus Bandiella euplotis
KEGG pathway bwf03070
Organism: Candidatus Bandiella euplotis (Prokaryotes > Bacteria > Alphaproteobacteria > Bandiella)
The steps and any description are KEGG's general ones. This genome's genes are matched to them by orthology.
Only part of this genome's gene assignments is listed here.
Class: Environmental Information Processing > Membrane transport

Genes
- Bandiella_01088: Protein translocase subunit SecA [K03070; EC 7.4.2.8]
- Bandiella_00891: Protein translocase subunit SecY [K03076]
- Bandiella_00505: Signal recognition particle protein [K03106; EC 3.6.5.4]
- Bandiella_00471: Type IV secretion system protein VirD4 C-terminal domain [K03205; EC 7.4.2.8]
